Phosphatidylethanolamine biosynthesis in Balearica regulorum gibbericeps

Class: Phospholipid metabolism. Proteins placed by automatic annotation (unreviewed entries).

Other members. Genes: N312_10127 (A0A087VKP2)
